Organism: Desulforamulus putei DSM 12395. Proteins placed by automatic annotation (unreviewed entries).

Sub-pathway: spermidine from putrescine
Step 1 of 1: spermidine synthase (EC 2.5.1.16). Genes: speE (SAMN02745133_01421, A0A1M4XE26), speE (SAMN02745133_02893, A0A1M5CE60)
  S-adenosyl 3-(methylsulfanyl)propylamine + putrescine = S-methyl-5'-thioadenosine + spermidine + H(+) [RHEA:12721]

Pathway: spermidine biosynthesis (amine and polyamine biosynthesis) in Desulforamulus putei DSM 12395.
